Ribosome 50S subunit in Anthocerotibacter panamensis C109

Genome GCF_018389385.1 (Cyanobacteriota); 32 of 33 orthologous groups present.

- RplA, Ribosomal protein L1 (COG0081): IL331_RS14305 (WP_218080057.1, 236 aa)
- RplB, Ribosomal protein L2 (COG0090): IL331_RS14175 (WP_218080032.1, 278 aa)
- RplC, Ribosomal protein L3 (COG0087): IL331_RS13430 (WP_218079891.1, 212 aa)
- RplD, Ribosomal protein L4 (COG0088): IL331_RS13425 (WP_218079890.1, 220 aa)
- RplE, Ribosomal protein L5 (COG0094): IL331_RS18590 (WP_245395526.1, 188 aa)
- RplF, Ribosomal protein L6P/L9E (COG0097): IL331_RS18605 (WP_218080850.1, 191 aa)
- RplI, Ribosomal protein L9 (COG0359): IL331_RS09350 (WP_218082839.1, 151 aa)
- RplJ, Ribosomal protein L10 (COG0244): IL331_RS15115 (WP_218080209.1, 201 aa)
- RplK, Ribosomal protein L11 (COG0080): IL331_RS02850 (WP_218081625.1, 141 aa)
- RplL, Ribosomal protein L7/L12 (COG0222): IL331_RS15120 (WP_218080210.1, 137 aa)
- RplM, Ribosomal protein L13 (COG0102): IL331_RS08855 (WP_218082742.1, 150 aa)
- RplN, Ribosomal protein L14 (COG0093): IL331_RS18580 (WP_218080846.1, 134 aa)
- RplO, Ribosomal protein L15 (COG0200): IL331_RS17650 (WP_218080675.1, 147 aa)
- RplP, Ribosomal protein L16/L10AE (COG0197): IL331_RS18565 (WP_218080843.1, 156 aa)
- RplQ, Ribosomal protein L17 (COG0203): IL331_RS08730 (WP_218082717.1, 117 aa)
- RplR, Ribosomal protein L18 (COG0256): IL331_RS00395 (WP_218081182.1, 122 aa)
- RplS, Ribosomal protein L19 (COG0335): IL331_RS08340 (WP_218082644.1, 119 aa)
- RplT, Ribosomal protein L20 (COG0292): IL331_RS01700 (WP_218081419.1, 116 aa)
- RplU, Ribosomal protein L21 (COG0261): IL331_RS16260 (WP_218080412.1, 122 aa)
- RplV, Ribosomal protein L22 (COG0091): IL331_RS18555 (WP_218080841.1, 122 aa)
- RplW, Ribosomal protein L23 (COG0089): IL331_RS13420 (WP_218079889.1, 100 aa)
- RplX, Ribosomal protein L24 (COG0198): IL331_RS18585 (WP_218080847.1, 118 aa)
- RplY, Ribosomal protein L25 (general stress protein Ctc) (COG1825): IL331_RS14960 (WP_218080179.1, 212 aa)
- RpmA, Ribosomal protein L27 (COG0211): IL331_RS04685 (WP_218081969.1, 87 aa)
- RpmB, Ribosomal protein L28 (COG0227): IL331_RS06685 (WP_218082336.1, 82 aa)
- RpmC, Ribosomal protein L29 (COG0255): IL331_RS18570 (WP_218080844.1, 68 aa)
- RpmE, Ribosomal protein L31 (COG0254): IL331_RS08845 (WP_218082740.1, 80 aa)
- RpmF, Ribosomal protein L32 (COG0333): IL331_RS02680 (WP_218081593.1, 61 aa)
- RpmG, Ribosomal protein L33 (COG0267): IL331_RS16665 (WP_218080488.1, 63 aa)
- RpmH, Ribosomal protein L34 (COG0230): IL331_RS08640 (WP_218082702.1, 44 aa)
- RpmI, Ribosomal protein L35 (COG0291): IL331_RS01705 (WP_218081420.1, 72 aa)
- RpmJ, Ribosomal protein L36 (COG0257): IL331_RS08755 (WP_218082722.1, 37 aa)
Not found in this genome: RpmD (COG1841)
